Pathway: Aminobenzoate degradation - Stutzerimonas zhaodongensis
KEGG pathway pzd00627
Organism: Stutzerimonas zhaodongensis (Prokaryotes > Bacteria > other Gammaproteobacteria > Stutzerimonas)
Projected from a reference pathway through KEGG orthologs, so not all of it need apply to this organism.
Class: Metabolism > Xenobiotics biodegradation and metabolism

[Reactions]
Phenol => 4-Hydroxybenzoate. 4-Hydroxybenzoate <=> Phenol + CO2 (R01238, EC 4.1.1.61). Catalysed by flavin prenyltransferase: ubiX (KQ248_08855).
Crotonoyl-CoA => (S)-3-Hydroxybutanoyl-CoA. (S)-3-Hydroxybutanoyl-CoA <=> Crotonoyl-CoA + H2O (R03026, EC 4.2.1.17). Catalysed by enoyl-CoA hydratase: KQ248_22525.
